Fructosuria (SMP0120625, PW121881)

Organism: Mus musculus
Category: Metabolite Pathway / Disease

Summary
Fructosuria, full name essential fructosuria, is a condition that presents no symptoms and is benign. Patients with this condition exhibit a mutation in the KHK gene, which leads to fructose metabolism not being completed. This is because of a lack of the enzyme fructokinase, found in the liver. It is identified by the presence of fructose in the urine, which in people without the condition should not be present.

Steps
1. Water + D-Fructose 2,6-bisphosphate => Phosphate + Fructose 6-phosphate; catalyst: 6-phosphofructo-2-kinase/fructose-2,6-bisphosphatase 1; in Cytoplasm
2. Adenosine triphosphate + Fructose 6-phosphate => Fructose 1,6-bisphosphate + Adenosine diphosphate; catalyst: 6-phosphofructokinase, liver type (Pfkm); EC 2.7.1.11; in Cytoplasm
3. Fructose 1,6-bisphosphate <=> D-Glyceraldehyde 3-phosphate + Dihydroxyacetone phosphate; catalyst: Fructose-bisphosphate aldolase C (Aldoc), Fructose-bisphosphate aldolase A (Aldob); EC 4.1.2.13; in Cytoplasm
4. Dihydroxyacetone phosphate <=> D-Glyceraldehyde 3-phosphate; catalyst: Triosephosphate isomerase (Tpi1); EC 5.3.1.1; in Cytoplasm
5. Fructose 1,6-bisphosphate + Water => Phosphate + Fructose 6-phosphate; catalyst: Fructose-1,6-bisphosphatase 1 (Fbp2); EC 3.1.3.11; in Cytoplasm
6. Adenosine triphosphate + D-Mannose => Mannose 6-phosphate + Adenosine diphosphate; catalyst: Hexokinase-1 (Hk1); EC 2.7.1.1; in Mitochondrion
7. Mannose 6-phosphate <=> Fructose 6-phosphate; EC 5.3.1.8; in Cytoplasm
8. D-Mannose 1-phosphate <=> Mannose 6-phosphate; catalyst: Phosphomannomutase 1; EC 5.4.2.8; in Cytoplasm
9. D-Mannose 1-phosphate + Guanosine triphosphate => Guanosine diphosphate mannose + Pyrophosphate; EC 2.7.7.13; in Cytoplasm
10. Guanosine diphosphate mannose => GDP-4-Dehydro-6-deoxy-D-mannose + Water; EC 4.2.1.47; in Cytoplasm
11. L-Fucose + Adenosine triphosphate => Fucose 1-phosphate + Adenosine diphosphate; EC 2.7.1.52; in Cytoplasm
12. Fucose 1-phosphate + Guanosine triphosphate <=> GDP-L-fucose + Pyrophosphate; EC 2.7.7.30; in Cytoplasm
13. GDP-L-fucose + NADP <=> GDP-4-Dehydro-6-deoxy-D-mannose + NADPH; catalyst: GDP-L-fucose synthase; EC 1.1.1.271; in Cytoplasm
14. Sorbitol + NADP <=> α-D-Glucose + NADPH; EC 1.1.1.21; in Cytoplasm
15. Sorbitol + NAD <=> NADH + D-Fructose; catalyst: Sorbitol dehydrogenase; EC 1.1.1.14; in Cytoplasm
16. Adenosine triphosphate + D-Fructose => Adenosine diphosphate + Fructose 6-phosphate; catalyst: Hexokinase-1 (Hk1); EC 2.7.1.1; in Mitochondrion
17. Adenosine triphosphate + D-Fructose => Fructose 1-phosphate + Adenosine diphosphate; catalyst: Ketohexokinase; EC 2.7.1.3; in Cytoplasm
18. Fructose 1-phosphate <=> Glyceraldehyde + Dihydroxyacetone phosphate; catalyst: Fructose-bisphosphate aldolase A (Aldob); EC 4.1.2.13; in Cytoplasm
19. Water + β-D-Fructose 2-phosphate => D-Fructose + Phosphoric acid; EC 3.1.3.-; in Cytoplasm

Linked pathways
Amino Sugar Metabolism (SMP0000045) via Fructose 6-phosphate; Galactose Metabolism (SMP0000043) via α-D-Glucose; Glycolysis (SMP0000040) via Fructose 6-phosphate, Dihydroxyacetone phosphate

Proteins
Fructose-bisphosphate aldolase C (Aldoc, P05063); Triosephosphate isomerase (Tpi1, P17751); Fructose-bisphosphate aldolase B (Aldob, Q91Y97); Hexokinase-1 (Hk1, P17710); Fructose-1,6-bisphosphatase isozyme 2 (Fbp2, Q9JK07); ATP-dependent 6-phosphofructokinase, muscle type (Pfkm, P47857)

Metabolites
Adenosine diphosphate; Adenosine triphosphate; D-Fructose; D-Fructose 2,6-bisphosphate; D-Glyceraldehyde 3-phosphate; D-Mannose; D-Mannose 1-phosphate; Dihydroxyacetone phosphate; Fructose 1,6-bisphosphate; Fructose 1-phosphate; Fructose 6-phosphate; Fucose 1-phosphate; GDP-4-Dehydro-6-deoxy-D-mannose; GDP-L-fucose; Glyceraldehyde; Guanosine diphosphate mannose; Guanosine triphosphate; L-Fucose; Mannose 6-phosphate; NAD; NADH; NADP; NADPH; Phosphate; Phosphoric acid; Pyrophosphate; Sorbitol; Water; α-D-Glucose; β-D-Fructose 2-phosphate

References
PMID 4875257, PMID 29870677, PMID 7851421, PMID 9485485, PMID 10092857, PMID 7601136, PMID 16141072, PMID 19468303, PMID 15489334, PMID 21183079